A KEGG organism pathway
Organism: Gigantopelta aegis (peltospirid snail) (Eukaryotes > Animals > other Protostomes > Mollusks)
The steps and any description are KEGG's general ones. This genome's genes are matched to them by orthology.

[Genes]
121388146: CD209 antigen-like protein C [K06563]
121382913: prohibitin-like [K17080]

The pathway described above: Virion - Flavivirus and Alphavirus - Gigantopelta aegis (peltospirid snail)
KEGG pathway gae03264
Class: Genetic Information Processing > Information processing in viruses
